TCA cycle, glyoxylate bypass in Phyllobacterium zundukense Tri-48 RCAM 03910

Genome GCF_002764115.1 (Alphaproteobacteria); 2 of 2 orthologous groups present.

- AceA, Isocitrate lyase (COG2224; EC 4.1.3.1): BLM14_RS14485 (WP_100000042.1, 429 aa)
- AceB, Malate synthase (COG2225; EC 2.3.3.9): BLM14_RS16055 (WP_100001392.1, 725 aa)
